Organism: Flavobacterium branchiophilum FL-15. Proteins placed by automatic annotation (unreviewed entries).

Member: UDP-3-O-(3-hydroxymyristoyl)glucosamine N-acyltransferase (EC 2.3.1.191). Genes: lpxD (FBFL15_2404, G2Z3G3), lpxD (FBFL15_2488, G2Z3N8)
  a UDP-3-O-[(3R)-3-hydroxyacyl]-alpha-D-glucosamine + a (3R)-hydroxyacyl-[ACP] = a UDP-2-N,3-O-bis[(3R)-3-hydroxyacyl]-alpha-D-glucosamine + holo-[ACP] + H(+) [RHEA:53836]

Pathway: LPS lipid A biosynthesis (bacterial outer membrane biogenesis) in Flavobacterium branchiophilum FL-15.
